Organism: Antarctobacter heliothermus. Proteins placed by automatic annotation (unreviewed entries).

Sub-pathway: L-seryl-tRNA(Sec) from L-serine and tRNA(Sec)
Step 1 of 1: serine--tRNA ligase (EC 6.1.1.11). Genes: serS (ANTHELSMS3_03707, A0A222E7Z3)
  tRNA(Ser) + L-serine + ATP = L-seryl-tRNA(Ser) + AMP + diphosphate + H(+) [RHEA:12292]
  tRNA(Sec) + L-serine + ATP = L-seryl-tRNA(Sec) + AMP + diphosphate + H(+) [RHEA:42580]

Pathway: selenocysteinyl-tRNA(Sec) biosynthesis (aminoacyl-trna biosynthesis) in Antarctobacter heliothermus.
